TRNA-queuosine biosynthesis in Halolactibacillus alkaliphilus

Class: tRNA modification. Proteins placed by automatic annotation (unreviewed entries).

Member: tRNA-guanosine(34) preQ1 transglycosylase (EC 2.4.2.29). Genes: tgt (HAL01_04850, A0A511WZ19)
  7-aminomethyl-7-carbaguanine + guanosine(34) in tRNA = 7-aminomethyl-7-carbaguanosine(34) in tRNA + guanine [RHEA:24104]
Member: S-adenosylmethionine:tRNA ribosyltransferase-isomerase (EC 2.4.99.17). Genes: queA (HAL01_04840, A0A511WY31)
  7-aminomethyl-7-carbaguanosine(34) in tRNA + S-adenosyl-L-methionine = epoxyqueuosine(34) in tRNA + adenine + L-methionine + 2 H(+) [RHEA:32155]
